Pathway: Phosphonate and phosphinate metabolism - Nostoc sphaeroides
KEGG pathway nsh00440
Organism: Nostoc sphaeroides (Prokaryotes > Bacteria > Cyanobacteriota > Nostoc)
Derived from the reference map by orthology, which does not show that the pathway is active here.
Class: Metabolism > Metabolism of other amino acids

[Reactions]
Methylphosphonate => alpha-D-Ribose 1-methylphosphonate 5-triphosphate. ATP + Methylphosphonate <=> alpha-D-Ribose 1-methylphosphonate 5-triphosphate + Adenine (R10185, EC 2.7.8.37). Catalysed by alpha-D-ribose 1-methylphosphonate 5-triphosphate synthase subunit PhnL: GXM_07718; alpha-D-ribose 1-methylphosphonate 5-triphosphate synthase subunit PhnI: GXM_07724; alpha-D-ribose 1-methylphosphonate 5-triphosphate synthase subunit PhnH: GXM_07727; alpha-D-ribose 1-methylphosphonate 5-triphosphate synthase subunit PhnG: GXM_07728.
alpha-D-Ribose 1-methylphosphonate 5-triphosphate => alpha-D-Ribose 1-methylphosphonate 5-phosphate. alpha-D-Ribose 1-methylphosphonate 5-triphosphate + H2O <=> alpha-D-Ribose 1-methylphosphonate 5-phosphate + Diphosphate (R10186, EC 3.6.1.63). Catalysed by alpha-D-ribose 1-methylphosphonate 5-triphosphate diphosphatase: GXM_07717, GXM_07723.
alpha-D-Ribose 1-methylphosphonate 5-phosphate => Methane + alpha-D-Ribose 1,2-cyclic phosphate 5-phosphate. alpha-D-Ribose 1-methylphosphonate 5-phosphate + S-Adenosyl-L-methionine + Reduced acceptor <=> alpha-D-Ribose 1,2-cyclic phosphate 5-phosphate + Methane + L-Methionine + 5'-Deoxyadenosine + Acceptor (R10204, EC 4.7.1.1). Catalysed by alpha-D-ribose 1-methylphosphonate 5-phosphate C-P lyase: GXM_07721.
